Organism: Limnohabitans planktonicus II-D5. Proteins placed by automatic annotation (unreviewed entries).

Member: D-alanine--D-alanine ligase (EC 6.3.2.4). Genes: ddl (H663_004620, A0A2T7UGQ2)
  2 D-alanine + ATP = D-alanyl-D-alanine + ADP + phosphate + H(+) [RHEA:11224]
Member: UDP-N-acetylmuramate dehydrogenase (EC 1.3.1.98). Genes: murB (H663_001245, A0A2T7UJ25)
  UDP-N-acetyl-alpha-D-muramate + NADP(+) = UDP-N-acetyl-3-O-(1-carboxyvinyl)-alpha-D-glucosamine + NADPH + H(+) [RHEA:12248]
Member: glutamate racemase (EC 5.1.1.3). Genes: murI (H663_005775, A0A2T7UFT2)
  L-glutamate = D-glutamate [RHEA:12813]
Member: UDP-N-acetylmuramoyl-L-alanine--D-glutamate ligase (EC 6.3.2.9). Genes: murD (H663_004600, A0A2T7UGM0)
  UDP-N-acetyl-alpha-D-muramoyl-L-alanine + D-glutamate + ATP = UDP-N-acetyl-alpha-D-muramoyl-L-alanyl-D-glutamate + ADP + phosphate + H(+) [RHEA:16429]
Member: UDP-N-acetylglucosamine 1-carboxyvinyltransferase (EC 2.5.1.7). Genes: murA (H663_014790, A0A2T7UB20)
  phosphoenolpyruvate + UDP-N-acetyl-alpha-D-glucosamine = UDP-N-acetyl-3-O-(1-carboxyvinyl)-alpha-D-glucosamine + phosphate [RHEA:18681]
Member: UDP-N-acetylmuramate--L-alanine ligase (EC 6.3.2.8). Genes: murC (H663_004615, A0A2T7UGE0)
  UDP-N-acetyl-alpha-D-muramate + L-alanine + ATP = UDP-N-acetyl-alpha-D-muramoyl-L-alanine + ADP + phosphate + H(+) [RHEA:23372]
Member: UDP-N-acetylmuramoyl-L-alanyl-D-glutamate--2,6-diaminopimelate ligase (EC 6.3.2.13). Genes: murE (H663_004585, A0A2T7UGC7)
  UDP-N-acetyl-alpha-D-muramoyl-L-alanyl-D-glutamate + meso-2,6-diaminopimelate + ATP = UDP-N-acetyl-alpha-D-muramoyl-L-alanyl-gamma-D-glutamyl-meso-2,6-diaminopimelate + ADP + phosphate + H(+) [RHEA:23676]
Member: peptidoglycan glycosyltransferase (EC 2.4.99.28). Genes: mtgA (H663_016385, A0A2T7UA69), H663_016040 (A0A2T7UAK4), H663_014975 (A0A2T7UB43), ftsW (H663_004605, A0A2T7UGU2), mrdB (H663_004470, A0A2T7UGU3)
  [GlcNAc-(1->4)-Mur2Ac(oyl-L-Ala-gamma-D-Glu-L-Lys-D-Ala-D-Ala)](n)-di-trans,octa-cis-undecaprenyl diphosphate + beta-D-GlcNAc-(1->4)-Mur2Ac(oyl-L-Ala-gamma-D-Glu-L-Lys-D-Ala-D-Ala)-di-trans,octa-cis-undecaprenyl diphosphate = [GlcNAc-(1->4)-Mur2Ac(oyl-L-Ala-gamma-D-Glu-L-Lys-D-Ala-D-Ala)](n+1)-di-trans,octa-cis-undecaprenyl diphosphate + di-trans,octa-cis-undecaprenyl diphosphate + H(+) [RHEA:23708]
Member: UDP-N-acetylmuramoyl-tripeptide--D-alanyl-D-alanine ligase (EC 6.3.2.10). Genes: murF (H663_004590, A0A2T7UGE6)
  D-alanyl-D-alanine + UDP-N-acetyl-alpha-D-muramoyl-L-alanyl-gamma-D-glutamyl-meso-2,6-diaminopimelate + ATP = UDP-N-acetyl-alpha-D-muramoyl-L-alanyl-gamma-D-glutamyl-meso-2,6-diaminopimeloyl-D-alanyl-D-alanine + ADP + phosphate + H(+) [RHEA:28374]
Member: phospho-N-acetylmuramoyl-pentapeptide-transferase (EC 2.7.8.13). Genes: mraY (H663_004595, A0A2T7UGY9)
  UDP-N-acetyl-alpha-D-muramoyl-L-alanyl-gamma-D-glutamyl-meso-2,6-diaminopimeloyl-D-alanyl-D-alanine + di-trans,octa-cis-undecaprenyl phosphate = di-trans,octa-cis-undecaprenyl diphospho-N-acetyl-alpha-D-muramoyl-L-alanyl-D-glutamyl-meso-2,6-diaminopimeloyl-D-alanyl-D-alanine + UMP [RHEA:28386]
Member: undecaprenyldiphospho-muramoylpentapeptide beta-N-acetylglucosaminyltransferase (EC 2.4.1.227). Genes: murG (H663_004610, A0A2T7UGD4)
  di-trans,octa-cis-undecaprenyl diphospho-N-acetyl-alpha-D-muramoyl-L-alanyl-D-glutamyl-meso-2,6-diaminopimeloyl-D-alanyl-D-alanine + UDP-N-acetyl-alpha-D-glucosamine = di-trans,octa-cis-undecaprenyl diphospho-[N-acetyl-alpha-D-glucosaminyl-(1->4)]-N-acetyl-alpha-D-muramoyl-L-alanyl-D-glutamyl-meso-2,6-diaminopimeloyl-D-alanyl-D-alanine + UDP + H(+) [RHEA:31227]
Other members. Genes: H663_017435 (A0A2T7U9I1), H663_014495 (A0A2T7UB99), mrdA (H663_013380, A0A2T7UC07), H663_011345 (A0A2T7UD91), murJ (H663_009830, A0A2T7UDZ6), ftsI (H663_004580, A0A2T7UGC6)

Pathway: peptidoglycan biosynthesis (cell wall biogenesis) in Limnohabitans planktonicus II-D5.
